Pathway: Protein export - Alcanivorax borkumensis
KEGG pathway abo03060
Organism: Alcanivorax borkumensis (Prokaryotes > Bacteria > other Gammaproteobacteria > Alcanivorax)
Projected from a reference pathway through KEGG orthologs, so not all of it need apply to this organism.
Class: Genetic Information Processing > Folding, sorting and degradation

Genes:
- secY (ABO_0417): Preprotein translocase SecY subunit [K03076]
- secE (ABO_0372): preprotein translocase, SecE subunit [K03073]
- ABO_0326: Protein-export membrane protein [K03075]
- secD (ABO_0503): Preprotein translocase SecD subunit [K03072]
- secF (ABO_0504): Preprotein translocase SecF subunit [K03074]
- yajC (ABO_0502): preprotein translocase, YajC subunit [K03210]
- yidC (ABO_2753): inner membrane protein, 60 kDa, putative [K03217]
- secA (ABO_0607): Preprotein translocase, SecA subunit [K03070; EC 7.4.2.8]
- secB (ABO_2272): protein-transport protein SecB [K03071]
- ffh (ABO_0797): signal recognition particle protein Ffh [K03106; EC 3.6.5.4]
- ftsY (ABO_2566): Cell division protein FtsY [K03110]
- arsA (ABO_1301): Putative arsenical pump-driving ATPase [K01551; EC 7.3.2.7, 7.3.-.-]
- tatA (ABO_2250): sec-independent protein translocase protein tatA/E homolog. [K03116]
- tatB (ABO_2251): Sec-independent protein translocase TatB [K03117]
- tatC (ABO_2252): Sec-independent periplasmic protein translocator TatC [K03118]
- lepB (ABO_1633): signal peptidase I; leader peptidase I [K03100; EC 3.4.21.89]
- ABO_0460: signal peptidase II [K03101; EC 3.4.23.36]
- lspA (ABO_1369): signal peptidase II [K03101; EC 3.4.23.36]
